Protein modification > targeting peptide maturation > mitochondrion
Cucumis sativus L., MapMan bin assignment (PLAZA 5.0)

Identifier: 18.11.2
Parent bin: Protein modification > targeting peptide maturation
Child terms with annotated genes: Protein modification > targeting peptide maturation > mitochondrion > IMP inner mitochondrial membrane signal peptidase heterodimer (3); Protein modification > targeting peptide maturation > mitochondrion > MPP mitochondrial signal peptidase heterodimer (3); Protein modification > targeting peptide maturation > mitochondrion > preprotein processing peptidase (ICP55) (3); Protein modification > targeting peptide maturation > mitochondrion > mitochondrial intermediate peptidase (OCT1/MIP) (1); Protein modification > targeting peptide maturation > mitochondrion > preprotein processing peptidase (ATP23) (1); Protein modification > targeting peptide maturation > mitochondrion > targeting peptid degrading peptidase (PreP) (1)

Protein modification > targeting peptide maturation > mitochondrion > IMP inner mitochondrial membrane signal peptidase heterodimer (3):
CsaV3_3G033870 CsaV3_4G007940 CsaV3_6G051580

Protein modification > targeting peptide maturation > mitochondrion > MPP mitochondrial signal peptidase heterodimer (3):
CsaV3_2G001700, CsaV3_3G023470, CsaV3_4G008760

Protein modification > targeting peptide maturation > mitochondrion > preprotein processing peptidase (ICP55) (3):
- CsaV3_1G040190
- CsaV3_2G007210
- CsaV3_UNG058470

Protein modification > targeting peptide maturation > mitochondrion > mitochondrial intermediate peptidase (OCT1/MIP) (1):
- CsaV3_3G016260

Protein modification > targeting peptide maturation > mitochondrion > preprotein processing peptidase (ATP23) (1):
CsaV3_5G026890

Protein modification > targeting peptide maturation > mitochondrion > targeting peptid degrading peptidase (PreP) (1):
CsaV3_7G008690
